Pathway: ABC transporters - Hahella sp. KA22
KEGG pathway hahe02010
Organism: Hahella sp. KA22 (Prokaryotes > Bacteria > other Gammaproteobacteria > Hahella)
Derived from the reference map by orthology, which does not show that the pathway is active here.
Only part of this genome's gene assignments is listed here.
Class: Environmental Information Processing > Membrane transport

Interactions and regulation (reference wiring, genes placed by orthology)
Key: -> activation, -| inhibition, => induced expression, =| repressed expression, --- binding, -+- dissociation, ..> indirect effect, -/- lost interaction, ... state change.
Orthophosphate is linked to the complex of ENC22_03045 [pstB] + pstA (relation type not given)
Nitrate/Nitrite/Cyanate is linked to the complex of ENC22_29385 [nrtC] + ENC22_29390 [nrtB] + ENC22_29395 [nrtA] (relation type not given)
Spermidine/Putrescine is linked to ENC22_20350 [potD] (relation type not given)
Fe3+ is linked to ENC22_15800 [afuB] (relation type not given)
Molybdate is linked to the complex of modC + modB + modA (relation type not given)
L-Cystine is linked to the complex of yecC + ENC22_13585 [tcyB] + ENC22_13590 [tcyA] (relation type not given)
L-Amino acid is linked to ENC22_04900 [aapM] (relation type not given)
Lipopolysaccharide is linked to the complex of lptB + lptG + lptF (relation type not given)
Heme is linked to the complex of ccmA + ccmB (relation type not given)
Maltose/Maltodextrin is linked to the complex of ugpC + malG + malF + malE (relation type not given)
Betaine/Choline/L-Proline is linked to the complex of choV/proV + choW/proW + ENC22_03490 [proX] (relation type not given)
Galactose oligosaccharide/Cyclomaltodextrin/Maltodextrin is linked to ugpC (relation type not given)
L-Valine/L-Leucine/L-Isoleucine is linked to livH (relation type not given)
Melibiose/Raffinose/Isomaltotriose is linked to the complex of ugpC + ENC22_30355 [msmF] (relation type not given)
Mannitol/D-Sorbitol is linked to ugpC (relation type not given)
Urea is linked to the complex of urtE + urtD + urtC + urtB + urtA (relation type not given)
Sucrose/Maltose/alpha,alpha-Trehalose is linked to ugpC (relation type not given)
Oligopeptide is linked to the complex of ENC22_15630 [oppC] + oppB (relation type not given)
alpha,alpha-Trehalose/Maltose is linked to ENC22_00960 [thuE] (relation type not given)
Cellobiose is linked to ugpC (relation type not given)
alpha-1,5-L-Arabinobiose/alpha-1,5-L-Arabinotriose/alpha-1,5-L-Arabinotetraose is linked to ugpC (relation type not given)
Chitobiose is linked to ugpC (relation type not given)
Phospholipid is linked to the complex of mlaE + mlaD (relation type not given)
Coelichelin/Fe-enterobactin is linked to the complex of ENC22_13460 [fepD] + ENC22_13450 [fepC] (relation type not given)
Fe(III)hydroxamate is linked to fhuB (relation type not given)
D-Glucose/D-Mannose is linked to the complex of ugpC + ENC22_26210 [gtsC] (relation type not given)
Adenosine/Inosine/Uridine is linked to ENC22_25155 [nupA] (relation type not given)
Zinc cation is linked to the complex of znuC + znuB (relation type not given)
AI-2/D-Ribose/D-Xylose is linked to ENC22_29700 [rbsB] (relation type not given)

Genes
livH (ENC22_24515): branched-chain amino acid transport system permease protein [K01997]
choV (ENC22_03500): glycine betaine/proline transport system ATP-binding protein [K02000; EC 7.6.2.9]
proV (ENC22_23680): glycine betaine/proline transport system ATP-binding protein [K02000; EC 7.6.2.9]
choW (ENC22_03495): glycine betaine/proline transport system permease protein [K02001]
proW (ENC22_23675): glycine betaine/proline transport system permease protein [K02001]
ENC22_03490: choline ABC transporter substrate-binding protein [K02002]
ENC22_15800: putative 2-aminoethylphosphonate ABC transporter permease subunit [K02011]
modC (ENC22_11150): molybdate transport system ATP-binding protein [K02017; EC 7.3.2.5]
modB (ENC22_11155): molybdate transport system permease protein [K02018]
modA (ENC22_11160): molybdate transport system substrate-binding protein [K02020]
ENC22_03045: phosphate ABC transporter ATP-binding protein [K02036; EC 7.3.2.1]
pstA (ENC22_03040): phosphate transport system permease protein [K02038]
mlaE (ENC22_06525): phospholipid/cholesterol/gamma-HCH transport system permease protein [K02066]
mlaD (ENC22_06530): phospholipid/cholesterol/gamma-HCH transport system substrate-binding protein [K02067]
ccmA (ENC22_19440): heme exporter protein A [K02193; EC 7.6.2.5]
ccmB (ENC22_19435): heme exporter protein B [K02194]
ccmD (ENC22_19425): heme exporter protein D [K02196]
ENC22_13590: cystine ABC transporter substrate-binding protein [K02424]
macB (ENC22_24705): macrolide transport system ATP-binding/permease protein [K05685; EC 7.6.2.-]
lptB (ENC22_06495): lipopolysaccharide export system ATP-binding protein [K06861; EC 7.5.2.5]
lptF (ENC22_15670): lipopolysaccharide export system permease protein [K07091]
lptF (ENC22_21140): lipopolysaccharide export system permease protein [K07091]
ftsX (ENC22_02415): cell division transport system permease protein [K09811]
ftsE (ENC22_02410): cell division transport system ATP-binding protein [K09812]
znuB (ENC22_02235): zinc transport system permease protein [K09816]
znuC (ENC22_02240): zinc transport system ATP-binding protein [K09817; EC 7.2.2.20]
ENC22_04900: amino acid ABC transporter permease [K09971]
ENC22_13585: cystine ABC transporter permease [K10009]
yecC (ENC22_13580): L-cystine transport system ATP-binding protein [K10010; EC 7.4.2.1]
malE (ENC22_01835): maltose/maltodextrin transport system substrate-binding protein [K10108]
malE (ENC22_02250): maltose/maltodextrin transport system substrate-binding protein [K10108]
malF (ENC22_01840): maltose/maltodextrin transport system permease protein [K10109]
malG (ENC22_01845): maltose/maltodextrin transport system permease protein [K10110]
ugpC (ENC22_26205): multiple sugar transport system ATP-binding protein [K10112; EC 7.5.2.-]
ENC22_30355: sugar ABC transporter permease [K10118]
ENC22_00960: ABC transporter substrate-binding protein [K10236]
ENC22_29700: hypothetical protein [K10439]
ENC22_26375: type I secretion system permease/ATPase [K11004]
ENC22_20350: extracellular solute-binding protein [K11069]
msbA (ENC22_18110): ATP-binding cassette, subfamily B, bacterial MsbA [K11085; EC 7.5.2.6]
lptG (ENC22_21135): lipopolysaccharide export system permease protein [K11720]
urtA (ENC22_20055): urea transport system substrate-binding protein [K11959]
urtB (ENC22_20050): urea transport system permease protein [K11960]
urtC (ENC22_20045): urea transport system permease protein [K11961]
urtD (ENC22_20040): urea transport system ATP-binding protein [K11962]
urtE (ENC22_20035): urea transport system ATP-binding protein [K11963]
ENC22_29395: nitrate ABC transporter substrate-binding protein [K15576]
ENC22_29390: ABC transporter permease [K15577]
ENC22_29385: ABC transporter ATP-binding protein [K15578; EC 7.3.2.4]
oppB (ENC22_02820): oligopeptide transport system permease protein [K15581]
oppB (ENC22_15625): oligopeptide transport system permease protein [K15581]
oppB (ENC22_25010): oligopeptide transport system permease protein [K15581]
ENC22_15630: ABC transporter permease subunit [K15582]
ENC22_26210: carbohydrate ABC transporter permease [K17317]
ENC22_13460: Fe(3+)-siderophore ABC transporter permease [K23186]
ENC22_13450: ABC transporter ATP-binding protein [K23188; EC 7.2.2.17, 7.2.2.-]
fhuB (ENC22_23465): ferric hydroxamate transport system permease protein [K23228]
ENC22_25155: ABC transporter ATP-binding protein [K23537]
ENC22_02170: ABC transporter ATP-binding protein/permease [K24821]
